Pyruvate metabolism - Halanaeroarchaeum sulfurireducens HSR2
KEGG pathway hsu00620
Organism: Halanaeroarchaeum sulfurireducens HSR2 (Prokaryotes > Archaea > Methanobacteriota > Halanaeroarchaeum)
Projected from a reference pathway through KEGG orthologs, so not all of it need apply to this organism.
Class: Metabolism > Carbohydrate metabolism

[Reactions]
Pyruvate <=> Acetyl-CoA. 2 Reduced ferredoxin + Acetyl-CoA + CO2 + 2 H+ <=> 2 Oxidized ferredoxin + Pyruvate + CoA (R01196, EC 1.2.7.1, 1.2.7.11). Catalysed by pyruvate ferredoxin oxidoreductase alpha subunit: porA1 (HLASF_0493), korA (HLASF_1469); pyruvate ferredoxin oxidoreductase beta subunit: porB1 (HLASF_0492), korB (HLASF_1470); pyruvate ferredoxin oxidoreductase delta subunit: porD (HLASF_0494); pyruvate ferredoxin oxidoreductase gamma subunit: porG (HLASF_0495); 2-oxoglutarate/2-oxoacid ferredoxin oxidoreductase subunit alpha: porA2 (HLASF_0748); 2-oxoglutarate/2-oxoacid ferredoxin oxidoreductase subunit beta: porB2 (HLASF_0747).
Enzyme N6-(dihydrolipoyl)lysine <=> Enzyme N6-(lipoyl)lysine. Enzyme N6-(dihydrolipoyl)lysine + NAD+ <=> Enzyme N6-(lipoyl)lysine + NADH + H+ (R07618, EC 1.8.1.4). Catalysed by dihydrolipoyl dehydrogenase: lpdA2 (HLASF_2033).
(S)-Malate <=> Pyruvate + CO2. (S)-Malate + NADP+ <=> Pyruvate + CO2 + NADPH + H+ (R00216, EC 1.1.1.40). Catalysed by malate dehydrogenase (oxaloacetate-decarboxylating)(NADP+): HLASF_1723.
Oxaloacetate <=> (S)-Malate. (S)-Malate + NAD+ <=> Oxaloacetate + NADH + H+ (R00342, EC 1.1.1.37). Catalysed by malate dehydrogenase: mdhA (HLASF_0041).
Pyruvate <=> Phosphoenolpyruvate. ATP + Pyruvate + H2O <=> AMP + Phosphoenolpyruvate + Orthophosphate (R00199, EC 2.7.9.2). Catalysed by pyruvate, water dikinase: ppsA (HLASF_0643).
Phosphoenolpyruvate => Pyruvate. ATP + Pyruvate <=> ADP + Phosphoenolpyruvate (R00200, EC 2.7.1.40). Catalysed by pyruvate kinase: pykF (HLASF_0639).
Acetyl phosphate => Acetate. Acetyl phosphate + H2O <=> Acetate + Orthophosphate (R00317, EC 3.6.1.7). Catalysed by acylphosphatase: acyP (HLASF_1606).
Acetate <=> Acetyl-CoA. ATP + Acetate + CoA <=> ADP + Acetyl-CoA + Orthophosphate (R00229, EC 6.2.1.13). Catalysed by acetate---CoA ligase (ADP-forming): HLASF_1340.
Acetate <=> Acetyl adenylate. ATP + Acetate <=> Diphosphate + Acetyl adenylate (R00316, EC 6.2.1.1). Catalysed by acetyl-CoA synthetase: acs1 (HLASF_0398), acs2 (HLASF_0400).
Acetyl adenylate <=> Acetyl-CoA. Acetyl adenylate + CoA <=> AMP + Acetyl-CoA (R00236, EC 6.2.1.1). Catalysed by acetyl-CoA synthetase: acs1, acs2.
Acetyl-CoA => Acetoacetyl-CoA. 2 Acetyl-CoA <=> CoA + Acetoacetyl-CoA (R00238, EC 2.3.1.9). Catalysed by acetyl-CoA C-acetyltransferase: acaB (HLASF_1338).
Acetate <=> Acetyl-CoA. Succinyl-CoA + Acetate <=> Acetyl-CoA + Succinate (R10343, EC 2.8.3.18). Catalysed by succinyl-CoA:acetate CoA-transferase: HLASF_2086.
Acetyl-CoA => Malonyl-CoA. ATP + Acetyl-CoA + HCO3- <=> ADP + Orthophosphate + Malonyl-CoA (R00742, EC 6.4.1.2). Catalysed by acetyl-CoA/propionyl-CoA/long-chain acyl-CoA carboxylase, biotin carboxylase, biotin carboxyl carrier protein: accC (HLASF_1696).
Acetyl-CoA => alpha-Isopropylmalate. alpha-Isopropylmalate + CoA <=> Acetyl-CoA + 3-Methyl-2-oxobutanoic acid + H2O (R01213, EC 2.3.3.13). Catalysed by 2-isopropylmalate synthase: leuA2 (HLASF_1858).
Phosphoenolpyruvate => Pyruvate. Nucleoside triphosphate + Pyruvate <=> NDP + Phosphoenolpyruvate (R02320, EC 2.7.1.40). Catalysed by pyruvate kinase: pykF.
(S)-Malate <=> Fumarate. (S)-Malate <=> Fumarate + H2O (R01082, EC 4.2.1.2). Catalysed by fumarate hydratase, class II: fumC (HLASF_1088).
Ethanol <=> Acetaldehyde. Ethanol + NAD+ <=> Acetaldehyde + NADH + H+ (R00754, EC 1.1.1.1). Catalysed by alcohol dehydrogenase, propanol-preferring: HLASF_1722.
(R)-S-Lactoylglutathione => (R)-Lactate. (R)-S-Lactoylglutathione + H2O <=> Glutathione + (R)-Lactate (R01736, EC 3.1.2.6). Catalysed by hydroxyacylglutathione hydrolase: HLASF_1999.

[Modules complete in this genome]
Pyruvate oxidation, pyruvate => acetyl-CoA (M00307)
